Cytoskeleton organisation > actin and tubulin folding > post-CCT Tubulin folding pathway > TFC tubulin folding cofactors > cofactor (TFC-D)
Prasinoderma coloniale, MapMan bin assignment (PLAZA 5.0)

Identifier: 20.3.3.1.4
Parent bin: Cytoskeleton organisation > actin and tubulin folding > post-CCT Tubulin folding pathway > TFC tubulin folding cofactors

Genes assigned to this bin (1):
- PRCOL_00002890
